Organism: Mesorhizobium zhangyense. Proteins placed by automatic annotation (unreviewed entries).

Sub-pathway: glycolate from 2-phosphoglycolate
Step 1 of 1: phosphoglycolate phosphatase (EC 3.1.3.18). Genes: G6N74_00645 (A0A7C9V4F6)
  2-phosphoglycolate + H2O = glycolate + phosphate [RHEA:14369]

Pathway: glycolate biosynthesis (organic acid metabolism) in Mesorhizobium zhangyense.
